A KEGG organism pathway
Organism: Candidatus Methylacidiphilum fumarolicum (Prokaryotes > Bacteria > Verrucomicrobiota > Methylacidiphilum)
Projected from a reference pathway through KEGG orthologs, so not all of it need apply to this organism.

## Reactions
* 3-Amino-2-oxopropyl phosphate => Pyridoxine phosphate. 3-Amino-2-oxopropyl phosphate + 1-Deoxy-D-xylulose 5-phosphate <=> Pyridoxine phosphate + Orthophosphate + 2 H2O (R05838, EC 2.6.99.2). Catalysed by pyridoxine 5-phosphate synthase: pdxJ (MFUM_1838).
* Pyridoxine phosphate => Pyridoxal phosphate. Pyridoxine phosphate + Oxygen <=> Hydrogen peroxide + Pyridoxal phosphate (R00278, EC 1.4.3.5). Catalysed by pyridoxamine 5'-phosphate oxidase: pdxH (MFUM_1360).
* O-Phospho-4-hydroxy-L-threonine => 4-Hydroxy-L-threonine. O-Phospho-4-hydroxy-L-threonine + H2O <=> 4-Hydroxy-L-threonine + Orthophosphate (R05086, EC 4.2.3.1). Catalysed by threonine synthase: MFUM_1481, thrC (MFUM_1853).
* Pyridoxine <=> Pyridoxal. Pyridoxine + Oxygen <=> Pyridoxal + Hydrogen peroxide (R01711, EC 1.4.3.5). Catalysed by pyridoxamine 5'-phosphate oxidase: pdxH.
* Pyridoxamine phosphate => Pyridoxal phosphate. Pyridoxamine phosphate + H2O + Oxygen <=> Pyridoxal phosphate + Ammonia + Hydrogen peroxide (R00277, EC 1.4.3.5). Catalysed by pyridoxamine 5'-phosphate oxidase: pdxH.
* Pyridoxamine <=> Pyridoxal. Pyridoxamine + H2O + Oxygen <=> Pyridoxal + Ammonia + Hydrogen peroxide (R01710, EC 1.4.3.5). Catalysed by pyridoxamine 5'-phosphate oxidase: pdxH.

Name of this pathway: Vitamin B6 metabolism - Candidatus Methylacidiphilum fumarolicum
KEGG pathway mfh00750
Class: Metabolism > Metabolism of cofactors and vitamins
